Organism: Geovibrio thiophilus. Proteins placed by automatic annotation (unreviewed entries).

Sub-pathway: 5-phospho-alpha-D-ribose 1-diphosphate from D-ribose 5-phosphate (route I)
Step 1 of 1: ribose-phosphate diphosphokinase (EC 2.7.6.1). Genes: prs (EP073_12890, A0A3R5UWA8)
  D-ribose 5-phosphate + ATP = 5-phospho-alpha-D-ribose 1-diphosphate + AMP + H(+) [RHEA:15609]

Pathway: 5-phospho-alpha-D-ribose 1-diphosphate biosynthesis (metabolic intermediate biosynthesis) in Geovibrio thiophilus.
